L-histidine degradation into L-glutamate in Vibrio ichthyoenteri ATCC 700023

Class: Amino-acid degradation. Proteins placed by automatic annotation (unreviewed entries).

Sub-pathway: N-formimidoyl-L-glutamate from L-histidine
Step 1 of 3: histidine ammonia-lyase (EC 4.3.1.3). Genes: hutH (VII00023_07504, F9S253)
  L-histidine = trans-urocanate + NH4(+) [RHEA:21232]
Step 3 of 3: imidazolonepropionase (EC 3.5.2.7). Genes: hutI (VII00023_07489, F9S250)
  4-imidazolone-5-propanoate + H2O = N-formimidoyl-L-glutamate [RHEA:23660]

Sub-pathway: L-glutamate from N-formimidoyl-L-glutamate (hydrolase route)
Step 1 of 1: formimidoylglutamase (EC 3.5.3.8). Genes: hutG (VII00023_07494, F9S251)
  N-formimidoyl-L-glutamate + H2O = formamide + L-glutamate [RHEA:22492]
